Pathway: Two-component system - Lactobacillus paragasseri
KEGG pathway lpw02020
Organism: Lactobacillus paragasseri (Prokaryotes > Bacteria > Bacilli > Lactobacillus)
Genes are placed on KEGG's reference pathway by orthology. The organism may not use every step.
Class: Environmental Information Processing > Signal transduction

## Interactions and regulation (reference wiring, genes placed by orthology)
  Key: -> activation, -| inhibition, => induced expression, =| repressed expression, --- binding, -+- dissociation, ..> indirect effect, -/- lost interaction, ... state change.
  vicK -> vicR (phosphorylation)
  LpgJCM5343_13950 [arlS] -> ompR (phosphorylation)
  LpgJCM5343_05510 [agrC] -> lytT (phosphorylation)

## Genes
  pstS (LpgJCM5343_05690): phosphate ABC transporter substrate-binding protein [K02040]
  degQ (LpgJCM5343_00660): serine protease [K04771; EC 3.4.21.107]
  vicK (LpgJCM5343_00620): two-component system sensor histidine kinase [K07652; EC 2.7.13.3]
  vicR (LpgJCM5343_00610): two-component system response regulator [K07668]
  dnaA (LpgJCM5343_00010): chromosomal replication initiator protein DnaA [K02313]
  dltA (LpgJCM5343_17390): D-alanine-activating enzyme DltA [K03367; EC 6.1.1.13]
  dltB (LpgJCM5343_17380): D-alanyl transfer protein DltB [K03739]
  dltC (LpgJCM5343_17370): D-alanyl carrier protein DltC [K14188; EC 6.1.1.13]
  dltD (LpgJCM5343_17360): D-alanyl transfer protein DltD [K03740]
  LpgJCM5343_13950: two-component system sensor histidine kinase [K18940; EC 2.7.13.3]
  ompR (LpgJCM5343_13960): two-component system response regulator [K18941]
  LpgJCM5343_14650: ABC transporter ATP-binding protein [K20490]
  LpgJCM5343_14640: major facilitator superfamily transporter [K20491]
  LpgJCM5343_05510: histidine kinase [K07706; EC 2.7.13.3]
  lytT (LpgJCM5343_05520): two-component system response regulator [K07707]
  glnA (LpgJCM5343_13770): glutamine synthetase [K01915; EC 6.3.1.2]
  atoB (LpgJCM5343_13720): acetyl-CoA acetyltransferase [K00626; EC 2.3.1.9]
  glsA (LpgJCM5343_04980): glutaminase [K01425; EC 3.5.1.2]
  cydA (LpgJCM5343_17630): cytochrome D ubiquinol oxidase subunit I [K00425; EC 7.1.1.7]
  cydB (LpgJCM5343_17640): cytochrome D ubiquinol oxidase subunit II [K00426; EC 7.1.1.7]
  wzb (LpgJCM5343_11650): protein-tyrosine phosphatase [K25307; EC 3.1.3.48]
  wecB (LpgJCM5343_05950): UDP-N-acetylglucosamine 2-epimerase [K01791; EC 5.1.3.14]
